Acetyl-CoA biosynthesis in Tulasnella calospora MUT 4182

Class: Metabolic intermediate biosynthesis. Proteins placed by automatic annotation (unreviewed entries).

Sub-pathway: acetyl-CoA from acetate
Step 1 of 2: acetate kinase (EC 2.7.2.1). Genes: M407DRAFT_15680 (A0A0C3Q271)
  acetate + ATP = acetyl phosphate + ADP [RHEA:11352]
